Organism: Devosia marina. Proteins placed by automatic annotation (unreviewed entries).

Sub-pathway: N(2)-acetyl-L-ornithine from L-glutamate
Step 1 of 4: amino-acid N-acetyltransferase (EC 2.3.1.1); glutamate N-acetyltransferase (EC 2.3.1.35). Genes: argJ (GO014_10710, A0A7X3FRW9)
  L-glutamate + acetyl-CoA = N-acetyl-L-glutamate + CoA + H(+) [RHEA:24292]
  N(2)-acetyl-L-ornithine + L-glutamate = N-acetyl-L-glutamate + L-ornithine [RHEA:15349]
Step 2 of 4: acetylglutamate kinase (EC 2.7.2.8). Genes: argB (GO014_12585, A0A7X3K4Q6)
  N-acetyl-L-glutamate + ATP = N-acetyl-L-glutamyl 5-phosphate + ADP [RHEA:14629]
Step 3 of 4: N-acetyl-gamma-glutamyl-phosphate reductase (EC 1.2.1.38). Genes: argC (GO014_10640, A0A7X3FRL8)
  N-acetyl-L-glutamate 5-semialdehyde + phosphate + NADP(+) = N-acetyl-L-glutamyl 5-phosphate + NADPH + H(+) [RHEA:21588]
Step 4 of 4: acetylornithine transaminase (EC 2.6.1.11). Genes: argD (GO014_13330, A0A7X3FTK8)
  N(2)-acetyl-L-ornithine + 2-oxoglutarate = N-acetyl-L-glutamate 5-semialdehyde + L-glutamate [RHEA:18049]

Sub-pathway: carbamoyl phosphate from bicarbonate
Step 1 of 1: carbamoyl-phosphate synthase (glutamine-hydrolyzing) (EC 6.3.5.5). Genes: carA (GO014_18140, A0A7X3K5C7)
  hydrogencarbonate + L-glutamine + 2 ATP + H2O = carbamoyl phosphate + L-glutamate + 2 ADP + phosphate + 2 H(+) [RHEA:18633]
  L-glutamine + H2O = L-glutamate + NH4(+) [RHEA:15889]
Step 1 of 1: carbamoyl-phosphate synthase (glutamine-hydrolyzing) (EC 6.3.5.5); carbamoyl-phosphate synthase (ammonia) (EC 6.3.4.16). Genes: carB (GO014_16810, A0A7X3K4S3)
  hydrogencarbonate + L-glutamine + 2 ATP + H2O = carbamoyl phosphate + L-glutamate + 2 ADP + phosphate + 2 H(+) [RHEA:18633]
  hydrogencarbonate + NH4(+) + 2 ATP = carbamoyl phosphate + 2 ADP + phosphate + 2 H(+) [RHEA:18029]

Sub-pathway: L-arginine from L-ornithine and carbamoyl phosphate
Step 2 of 3: argininosuccinate synthase (EC 6.3.4.5). Genes: argG (GO014_10415, A0A7X3FT89)
  L-citrulline + L-aspartate + ATP = 2-(N(omega)-L-arginino)succinate + AMP + diphosphate + H(+) [RHEA:10932]
Step 3 of 3: argininosuccinate lyase (EC 4.3.2.1). Genes: argH (GO014_10330, A0A7X3FRR6)
  2-(N(omega)-L-arginino)succinate = fumarate + L-arginine [RHEA:24020]

Pathway: L-arginine biosynthesis (amino-acid biosynthesis) in Devosia marina.
